Pyrimidine metabolism in Pasteurella dagmatis
Subsystem of 754.3 (emmamglass/Bacterial_Pathogens_GENRE_Database), a genome-scale metabolic model of Pasteurella dagmatis. It holds 76 reactions and 71 genes.
The model file names no subsystems; reactions are grouped by the subsystem or pathway that their identifiers have in BiGG, VMH, KEGG or MetaCyc, so a group may be only a fragment of its pathway.
Gene identifiers with a prefix, such as acf:AciM339_1486, appear to be sequence matches in KEGG and can belong to other species.

1. Polyribonucleotide:Phosphate Uridylyltransferase, EC 2.7.7.8
   Phosphate → UDP  (cytosol)
   Genes: pdag:4362423_00336

2. Polyribonucleotide:Phosphate Cytidylyltransferase, EC 2.7.7.8
   Phosphate → CDP  (cytosol)
   Genes: pdag:4362423_00336

3. 2'-Deoxycytidine diphosphate:oxidized-thioredoxin 2'-oxidoreductase, EC 1.17.4.1
   CDP + trdrd ⇌ dCDP + H2O + trdox  (cytosol)
   Genes: pdag:4362423_00686 or acf:AciM339_1486 or pdag:4362423_00643

4. dCTP:cytidine 5'-phosphotransferase, EC 2.7.1.48
   Cytidine + dCTP ⇌ CMP + H+ + dCDP  (cytosol)
   Genes: pdag:4362423_00166

5. dCTP:uridine 5'-phosphotransferase, EC 2.7.1.48
   Uridine + dCTP ⇌ H+ + UMP + dCDP  (cytosol)
   Genes: pdag:4362423_00166

6. ITP:uridine 5'-phosphotransferase, EC 2.7.1.48
   ITP + Uridine ⇌ IDP + H+ + UMP  (cytosol)
   Genes: pdag:4362423_00166

7. ITP:cytidine 5'-phosphotransferase, EC 2.7.1.48
   ITP + Cytidine ⇌ CMP + H+ + IDP  (cytosol)
   Genes: pdag:4362423_00166

8. dUTP:uridine 5'-phosphotransferase, EC 2.7.1.48
   dUTP + Uridine ⇌ H+ + UMP + dUDP  (cytosol)
   Genes: pdag:4362423_00166

9. dGTP:uridine 5'-phosphotransferase, EC 2.7.1.48
   dGTP + Uridine ⇌ H+ + UMP + dGDP  (cytosol)
   Genes: pdag:4362423_00166

10. GTP:uridine 5'-phosphotransferase, EC 2.7.1.48
   GTP + Uridine ⇌ GDP + H+ + UMP  (cytosol)
   Genes: pdag:4362423_00166

11. UTP:uridine 5'-phosphotransferase, EC 2.7.1.48
   UTP + Uridine ⇌ UDP + H+ + UMP  (cytosol)
   Genes: pdag:4362423_00166

12. dTTP:uridine 5'-phosphotransferase, EC 2.7.1.48
   Uridine + TTP ⇌ H+ + UMP + dTDP  (cytosol)
   Genes: pdag:4362423_00166

13. ATP:uridine 5'-phosphotransferase, EC 2.7.1.48
   ATP + Uridine ⇌ ADP + H+ + UMP  (cytosol)
   Genes: pdag:4362423_00166

14. dATP:uridine 5'-phosphotransferase, EC 2.7.1.48
   dATP + Uridine ⇌ H+ + UMP + dADP  (cytosol)
   Genes: pdag:4362423_00166

15. Rxnqt-4150, EC 3.1.3.5
   H2O + UMP → Phosphate + Uridine  (cytosol)
   Genes: pdag:4362423_02114 or pdag:4362423_01728 or bana:BARAN1_0251 or bhud:A6A11_03440 or pdag:4362423_01681 or pdag:4362423_01418 or vpn:A21D_00711

16. Uridine:Phosphate Alpha-D-Ribosyltransferase, EC 2.4.2.2, 2.4.2.3
   Uridine + Phosphate ⇌ Uracil + Ribose 1-phosphate  (cytosol)
   Genes: pdag:4362423_01719

17. deoxyuridine:orthophosphate 2-deoxy-D-ribosyltransferase, EC 2.4.2.1, 2.4.2.23, 2.4.2.3
   Phosphate + Deoxyuridine ⇌ deoxyribose-1-phosphate + Uracil  (cytosol)
   Genes: pdag:4362423_01719 or pdag:4362423_01596

18. UMP diphosphorylase, EC 2.4.2.9
   Uracil + PRPP → PPi + H+ + UMP  (cytosol)
   Genes: pdag:4362423_01347 or pdag:4362423_02101

19. Ump Kinase, EC 2.7.4.14, 2.7.4.22, 2.7.4.4
   ATP + H+ + UMP ⇌ ADP + UDP  (cytosol)
   Genes: pdag:4362423_00477 or pdag:4362423_01402

20. Cytidine Deaminase, EC 3.5.4.5
   H2O + H+ + Cytidine ⇌ NH3 + Uridine  (cytosol)
   Genes: dau:Daud_2046 or pdag:4362423_00940

21. dATP:cytidine 5'-phosphotransferase, EC 2.7.1.48
   dATP + Cytidine ⇌ CMP + H+ + dADP  (cytosol)
   Genes: pdag:4362423_00166

22. Thymidylate Kinase, EC 2.7.4.12, 2.7.4.13, 2.7.4.9
   ATP + H+ + dTMP ⇌ dTDP + ADP  (cytosol)
   Genes: sesp:BN6_03330 or pdag:4362423_01471

23. dTTP:cytidine 5'-phosphotransferase, EC 2.7.1.48
   TTP + Cytidine ⇌ CMP + H+ + dTDP  (cytosol)
   Genes: pdag:4362423_00166

24. Dtdp Phosphotransferase, EC 2.7.4.6
   ATP + dTDP ⇌ ADP + TTP  (cytosol)
   Genes: pdag:4362423_01208

25. dGTP:cytidine 5'-phosphotransferase, EC 2.7.1.48
   dGTP + Cytidine ⇌ CMP + H+ + dGDP  (cytosol)
   Genes: pdag:4362423_00166

26. ATP:dUMP phosphotransferase, EC 2.7.4.4, 2.7.4.9
   ATP + H+ + dUMP ⇌ dUDP + ADP  (cytosol)
   Genes: sesp:BN6_03330 or pdag:4362423_01471

27. 2'-Deoxyuridine 5'-diphosphate:oxidized-thioredoxin, EC 1.17.4.1
   trdrd + UDP ⇌ trdox + H2O + dUDP  (cytosol)
   Genes: pdag:4362423_00686 or acf:AciM339_1486 or pdag:4362423_00643

28. dUTP:cytidine 5'-phosphotransferase, EC 2.7.1.48
   dUTP + Cytidine ⇌ CMP + H+ + dUDP  (cytosol)
   Genes: pdag:4362423_00166

29. Dudp Phosphotransferase, EC 2.7.4.6
   ATP + dUDP ⇌ ADP + dUTP  (cytosol)
   Genes: pdag:4362423_01208

30. Dutp Pyrophosphatase, EC 3.6.1.19, 3.6.1.23
   H2O + dUTP → PPi + 2 H+ + dUMP  (cytosol)
   Genes: pdag:4362423_00008 or pdag:4362423_01458 or cst:CLOST_0588

31. 5,10-Methylenetetrahydrofolate:dUMP C-methyltransferase, EC 2.1.1.45
   5-10-Methylenetetrahydrofolate + dUMP → dTMP + Dihydrofolate  (cytosol)
   Genes: pdag:4362423_00373

32. 5'-nucleotidase (dTMP), EC 3.1.3.35, 3.1.3.5
   H2O + dTMP → Thymidine + Phosphate  (cytosol)
   Genes: pdag:4362423_00968 or pdag:4362423_02114 or pdag:4362423_01728 or bana:BARAN1_0251 or bhud:A6A11_03440 or pdag:4362423_01681 or pdag:4362423_01418 or vpn:A21D_00711

33. ATP:thymidine 5'-phosphotransferase, EC 2.7.1.21
   Thymidine + ATP ⇌ dTMP + ADP + H+  (cytosol)
   Genes: pdag:4362423_02074

34. 5'-Nucleotidase (Dump), EC 3.1.3.5
   H2O + dUMP → Deoxyuridine + Phosphate  (cytosol)
   Genes: pdag:4362423_00968 or pdag:4362423_02114 or pdag:4362423_01728 or bana:BARAN1_0251 or bhud:A6A11_03440 or pdag:4362423_01681 or pdag:4362423_01418 or vpn:A21D_00711

35. Deoxycytidine aminohydrolase, EC 3.5.4.14, 3.5.4.5
   H2O + H+ + Deoxycytidine ⇌ NH3 + Deoxyuridine  (cytosol)
   Genes: dau:Daud_2046 or pdag:4362423_00940

36. ATP:deoxyuridine 5'-phosphotransferase, EC 2.7.1.21
   ATP + Deoxyuridine ⇌ ADP + H+ + dUMP  (cytosol)
   Genes: pdag:4362423_02074

37. Dcmp Aminohydrolase, EC 3.5.4.12
   H2O + H+ + dCMP ⇌ NH3 + dUMP  (cytosol)
   Genes: mzi:HWN40_11365

38. Dctp Deaminase, EC 3.5.4.13
   H2O + H+ + dCTP ⇌ NH3 + dUTP  (cytosol)
   Genes: pdag:4362423_00167

39. Thioredoxin Reductase (Nadph), EC 1.6.4.5, 1.8.1.9
   NADPH + H+ + trdox ⇌ NADP + trdrd  (cytosol)
   Genes: msal:DSM43276_02439 or pdag:4362423_01093 or halr:EFA46_010485

40. Dcdp Phosphotransferase, EC 2.7.4.6
   ATP + dCDP ⇌ ADP + dCTP  (cytosol)
   Genes: pdag:4362423_01208

41. Cytidylate Kinase, EC 2.7.4.14, 2.7.4.25
   ATP + H+ + dCMP ⇌ ADP + dCDP  (cytosol)
   Genes: pdag:4362423_00477

42. ATP:CDP phosphotransferase, EC 2.7.4.6
   ATP + CDP ⇌ ADP + CTP  (cytosol)
   Genes: pdag:4362423_01208

43. Ctp Diphosphohydrolase (Diphosphate-Forming), EC 3.6.1.-, 3.6.1.65, 3.6.1.8
   CTP + H2O → PPi + CMP + 2 H+  (cytosol)
   Genes: pdag:4362423_01603

44. CTP aminohydrolase, EC 3.5.4.13
   H2O + CTP + H+ ⇌ NH3 + UTP  (cytosol)
   Genes: pdag:4362423_00167

45. Uridine triphosphate pyrophosphohydrolase, EC 3.6.1.19, 3.6.1.8
   UTP + H2O → UMP + PPi + 2 H+  (cytosol)
   Genes: pdag:4362423_01603

46. UTP:cytidine 5'-phosphotransferase, EC 2.7.1.48
   UTP + Cytidine ⇌ UDP + CMP + H+  (cytosol)
   Genes: pdag:4362423_00166

47. ATP:UDP phosphotransferase, EC 2.7.4.6
   ATP + UDP ⇌ ADP + UTP  (cytosol)
   Genes: pdag:4362423_01208

48. CTP synthase, EC 6.3.4.2
   H2O + ATP + L-Glutamine + UTP → ADP + Phosphate + L-Glutamate + CTP + 2 H+  (cytosol)
   Genes: pdag:4362423_02062 or hhm:BN341_18130

49. Utp:Ammonia Ligase (Adp-Forming), EC 6.3.4.2
   ATP + NH3 + UTP → ADP + Phosphate + CTP + 2 H+  (cytosol)
   Genes: pdag:4362423_02062 or hhm:BN341_18130

50. Cytidylate Kinase, EC 2.7.4.14, 2.7.4.25
   ATP + CMP + H+ ⇌ ADP + CDP  (cytosol)
   Genes: pdag:4362423_00477

51. 5-Methylcytosine aminohydrolase, EC 3.5.4.1
   5-Methylcytosine + H2O + H+ ⇌ Thymine + NH3  (cytosol)
   Genes: bbay:A4V04_06110

52. 5'-Nucleotidase (Dcmp), EC 3.1.3.-, 3.1.3.5
   dCMP + H2O → Deoxycytidine + Phosphate  (cytosol)
   Genes: pdag:4362423_00968 or pdag:4362423_02114 or pdag:4362423_01728 or bana:BARAN1_0251 or bhud:A6A11_03440 or pdag:4362423_01681 or pdag:4362423_01418 or vpn:A21D_00711

53. Cytidine-5'-Monophosphate Phosphoribohydrolase, EC 3.2.2.10
   CMP + H2O ⇌ Cytosine + alpha-D-Ribose 5-phosphate  (cytosol)
   Genes: pdag:4362423_00878

54. Cytosine aminohydrolase, EC 3.5.4.1
   Cytosine + H2O + H+ → Uracil + NH3  (cytosol)
   Genes: bbay:A4V04_06110

55. Udpglucose Pyrophosphohydrolase, EC 3.6.1.45, 3.6.1.8, 3.6.1.9
   UDP-glucose + H2O → 2 H+ + Glucose-1-phosphate + UMP  (cytosol)
   Genes: pdag:4362423_01603

56. CARBPSYN-RXN, EC 6.3.5.5
   L-Glutamine + H2O + 2 ATP + H2CO3 → Carbamoylphosphate + 2 ADP + Phosphate + L-Glutamate + 2 H+  (cytosol)
   Genes: pdag:4362423_01829 or haxi:HAALTHF_04080n or pdag:4362423_01826

57. Deoxycytidine Triphosphate:Dna Deoxynucleotidyltransferase (Dna-Directed), EC 2.7.7.7
   PPi → dCTP  (cytosol)
   Genes: pdag:4362423_01105 or pdag:4362423_02091 or pdag:4362423_00002 or pdag:4362423_00499 or gmo:NCTC11323_01424 or cau:Caur_1621 or hhy:Halhy_5346 or sti:Sthe_0940 or pdag:4362423_00406 or rxy:Rxyl_3166 or pdag:4362423_00179 or pdag:4362423_01472 or gsa:FOC50_08055 or mesp:C1M53_11155 or pdag:4362423_01333 or pdag:4362423_00159

58. Deoxythymidine Triphosphate:Dna Deoxynucleotidyltransferase (Dna-Directed), EC 2.7.7.7
   PPi → TTP  (cytosol)
   Genes: pdag:4362423_01105 or pdag:4362423_02091 or pdag:4362423_00002 or pdag:4362423_00499 or gmo:NCTC11323_01424 or cau:Caur_1621 or hhy:Halhy_5346 or sti:Sthe_0940 or pdag:4362423_00406 or rxy:Rxyl_3166 or pdag:4362423_00179 or pdag:4362423_01472 or gsa:FOC50_08055 or mesp:C1M53_11155 or pdag:4362423_01333 or pdag:4362423_00159

59. OPRT, EC 2.4.2.10
   Orotidylic acid + PPi + H+ ⇌ Orotate + PRPP  (cytosol)
   Genes: pdag:4362423_01422

60. (S)-dihydroorotate:quinone oxidoreductase, EC 1.3.5.2
   S-Dihydroorotate + Chinone ⇌ Orotate + Quinol  (cytosol)
   Genes: pdag:4362423_00755

61. ODCase, EC 4.1.1.23
   H+ + Orotidylic acid → CO2 + UMP  (cytosol)
   Genes: pdag:4362423_00482

62. Cytidine-5'-Monophosphate Phosphohydrolase, EC 3.1.3.5, 3.1.3.91
   H2O + CMP → Phosphate + Cytidine  (cytosol)
   Genes: pdag:4362423_02114 or pdag:4362423_01728 or bana:BARAN1_0251 or bhud:A6A11_03440 or pdag:4362423_01681 or pdag:4362423_01418 or vpn:A21D_00711

63. ATP:cytidine 5'-phosphotransferase, EC 2.7.1.-, 2.7.1.213, 2.7.1.48
   ATP + Cytidine ⇌ ADP + CMP + H+  (cytosol)
   Genes: pdag:4362423_00166

64. GTP:cytidine 5'-phosphotransferase, EC 2.7.1.-, 2.7.1.48
   GTP + Cytidine ⇌ GDP + CMP + H+  (cytosol)
   Genes: pdag:4362423_00166

65. Atp:2'-Deoxy-5-Hydroxymethylcytidine-5'-Diphosphate Phosphotransferase, EC 2.7.4.6
   2'-Deoxy-5-hydroxymethylcytidine-5'-diphosphate + ATP ⇌ 2'-Deoxy-5-hydroxymethylcytidine-5'-triphosphate + ADP  (cytosol)
   Genes: pdag:4362423_01208

66. UTP:RNA uridylyltransferase, EC 2.7.7.48, 2.7.7.52, 2.7.7.6
   PPi → UTP  (cytosol)
   Genes: pdag:4362423_01271 or coo:CCU_27490 or pdag:4362423_01501 or pdag:4362423_01890 or pdag:4362423_01500

67. Ctp:Rna Cytidylyltransferase (Dna-Directed), EC 2.7.7.48, 2.7.7.6
   PPi → CTP  (cytosol)
   Genes: pdag:4362423_01271 or coo:CCU_27490 or pdag:4362423_01501 or pdag:4362423_01890 or pdag:4362423_01500

68. 3-Hydroxypropionate:Nadp+ Oxidoreductase, EC 1.1.1.-, 1.1.1.298
   Hydracrylic acid + NADP ⇌ 3-Oxopropanoate + NADPH + H+  (cytosol)
   Genes: pdag:4362423_00809 or camp:CFT03427_0967

69. Beta-ureidopropionase, EC 3.5.1.6
   3-Ureidopropanoate + H2O + 2 H+ → beta-Alanine + CO2 + NH3  (cytosol)
   Genes: pdag:4362423_01191

70. 3-Ureidoisobutyrate amidohydrolase, EC 3.5.1.6
   3-Ureidoisobutyrate + H2O + 2 H+ → L-3-Amino-isobutyrate + CO2 + NH3  (cytosol)
   Genes: pdag:4362423_01191

71. (Z)-3-ureidoacrylate-peracid amidohydrolase, EC 3.5.1.-, 3.5.1.110
   (2Z)-3-(carbamoylamino)prop-2-eneperoxoic acid + H2O ⇌ (2Z)-3-aminoprop-2-eneperoxoic acid + H+ + Carbamate  (cytosol)
   Genes: aff:H3L97_02205

72. Ureidoacrylate Amidohydrolase, EC 3.5.1.110
   (2Z)-3-(carbamoylamino)prop-2-enoate + H2O → (2Z)-3-aminoprop-2-enoate + H+ + Carbamate  (cytosol)
   Genes: aff:H3L97_02205

73. 2',3'-Cyclic UMP 3'-nucleotidohydrolase, EC 3.1.4.16
   2',3'-Cyclic UMP + H2O ⇌ 3'-UMP + H+  (cytosol)
   Genes: vpn:A21D_00711 or pdag:4362423_01372

74. 3'-nucleotidase (3'-UMP), EC 3.1.3.6
   H2O + 3'-UMP → Phosphate + Uridine  (cytosol)
   Genes: vpn:A21D_00711 or pdag:4362423_01372

75. 2',3'-Cyclic CMP 3'-nucleotidohydrolase, EC 3.1.4.16
   2',3'-Cyclic CMP + H2O ⇌ 3'-CMP + H+  (cytosol)
   Genes: vpn:A21D_00711 or pdag:4362423_01372

76. 3'-nucleotidase (3'-cMP), EC 3.1.3.6
   H2O + 3'-CMP → Phosphate + Cytidine  (cytosol)
   Genes: vpn:A21D_00711 or pdag:4362423_01372